# Thiamine metabolism - Nitrobacter winogradskyi
KEGG pathway nwi00730
Organism: Nitrobacter winogradskyi (Prokaryotes > Bacteria > Alphaproteobacteria > Nitrobacter)
Derived from the reference map by orthology, which does not show that the pathway is active here.
Only part of this genome's gene assignments is listed here.
Class: Metabolism > Metabolism of cofactors and vitamins

Thiamine biosynthesis, prokaryotes, AIR (+ DXP/glycine) => TMP/TPP (module M00895, partly present)
1) Sulfur-carrier protein => Adenylyl-[sulfur-carrier protein]. Reaction R07459.
2) Adenylyl-[sulfur-carrier protein] => Thiocarboxy-[sulfur-carrier protein]. Reaction R07461.
3) New starting compound: Glycine => Iminoglycine. Glycine + Oxygen <=> Iminoglycine + Hydrogen peroxide (R07463, EC 1.4.3.19). Catalysed by glycine oxidase: Nwi_2464.
4) 1-Deoxy-D-xylulose 5-phosphate + Iminoglycine + Thiocarboxy-[sulfur-carrier protein] => 2-[(2R,5Z)-2-Carboxy-4-methylthiazol-5(2H)-ylidene]ethyl phosphate. 1-Deoxy-D-xylulose 5-phosphate + Iminoglycine + Thiocarboxy-[sulfur-carrier protein] <=> 2-[(2R,5Z)-2-Carboxy-4-methylthiazol-5(2H)-ylidene]ethyl phosphate + Sulfur-carrier protein + 2 H2O (R10247, EC 2.8.1.10). Catalysed by thiazole synthase: Nwi_2466.
5) 2-[(2R,5Z)-2-Carboxy-4-methylthiazol-5(2H)-ylidene]ethyl phosphate => 2-(2-Carboxy-4-methylthiazol-5-yl)ethyl phosphate. Reaction R09977.
6) New starting compound: Aminoimidazole ribotide => 4-Amino-2-methyl-5-(phosphooxymethyl)pyrimidine. Aminoimidazole ribotide + S-Adenosyl-L-methionine <=> 4-Amino-2-methyl-5-(phosphooxymethyl)pyrimidine + 5'-Deoxyadenosine + L-Methionine + Formate + CO (R03472, EC 4.1.99.17). Catalysed by phosphomethylpyrimidine synthase: Nwi_2468.
7) 4-Amino-2-methyl-5-(phosphooxymethyl)pyrimidine => 4-Amino-5-hydroxymethyl-2-methylpyrimidine diphosphate. ATP + 4-Amino-2-methyl-5-(phosphooxymethyl)pyrimidine <=> ADP + 4-Amino-5-hydroxymethyl-2-methylpyrimidine diphosphate (R04509, EC 2.7.4.7). Catalysed by hydroxymethylpyrimidine/phosphomethylpyrimidine kinase: Nwi_1082.
8) 4-Amino-5-hydroxymethyl-2-methylpyrimidine diphosphate + 2-(2-Carboxy-4-methylthiazol-5-yl)ethyl phosphate => Thiamin monophosphate. 4-Amino-5-hydroxymethyl-2-methylpyrimidine diphosphate + 2-(2-Carboxy-4-methylthiazol-5-yl)ethyl phosphate <=> Thiamin monophosphate + Diphosphate + CO2 (R10712, EC 2.5.1.3). Catalysed by thiamine-phosphate pyrophosphorylase: Nwi_2467, Nwi_2738.
9) Thiamin monophosphate => Thiamin diphosphate. ATP + Thiamin monophosphate <=> ADP + Thiamin diphosphate (R00617, EC 2.7.4.16). Catalysed by thiamine-monophosphate kinase: Nwi_1721.

Thiamine salvage pathway, HMP/HET => TMP (module M00899, partly present)
1) 5-(2-Hydroxyethyl)-4-methylthiazole => 4-Methyl-5-(2-phosphooxyethyl)thiazole. Reaction R04448.
2) New starting compound: 4-Amino-5-hydroxymethyl-2-methylpyrimidine => 4-Amino-2-methyl-5-(phosphooxymethyl)pyrimidine. ATP + 4-Amino-5-hydroxymethyl-2-methylpyrimidine <=> ADP + 4-Amino-2-methyl-5-(phosphooxymethyl)pyrimidine (R03471, EC 2.7.1.49). Catalysed by hydroxymethylpyrimidine/phosphomethylpyrimidine kinase: Nwi_1082.
3) 4-Amino-2-methyl-5-(phosphooxymethyl)pyrimidine => 4-Amino-5-hydroxymethyl-2-methylpyrimidine diphosphate. Reaction R04509 (Nwi_1082), as in step 7 of module M00895.
4) 4-Amino-5-hydroxymethyl-2-methylpyrimidine diphosphate + 4-Methyl-5-(2-phosphooxyethyl)thiazole => Thiamin monophosphate. 4-Amino-5-hydroxymethyl-2-methylpyrimidine diphosphate + 4-Methyl-5-(2-phosphooxyethyl)thiazole <=> Diphosphate + Thiamin monophosphate (R03223, EC 2.5.1.3). Catalysed by thiamine-phosphate pyrophosphorylase: Nwi_2467, Nwi_2738.

Further reactions
- Thiamin diphosphate => Thiamin triphosphate. Thiamin diphosphate + ADP <=> Thiamin triphosphate + AMP (R11319, EC 2.7.4.3). Catalysed by adenylate kinase: Nwi_1385.
- Thiamine => 4-Amino-5-hydroxymethyl-2-methylpyrimidine + 5-(2-Hydroxyethyl)-4-methylthiazole. Thiamine + H2O <=> 4-Amino-5-hydroxymethyl-2-methylpyrimidine + 5-(2-Hydroxyethyl)-4-methylthiazole + H+ (R02133, EC 3.5.99.2). Catalysed by thiaminase (transcriptional activator TenA): Nwi_0858.
- 4-Amino-5-aminomethyl-2-methylpyrimidine => 4-Amino-5-hydroxymethyl-2-methylpyrimidine. 4-Amino-5-aminomethyl-2-methylpyrimidine + H2O <=> 4-Amino-5-hydroxymethyl-2-methylpyrimidine + Ammonia (R09993, EC 3.5.99.2). Catalysed by thiaminase (transcriptional activator TenA): Nwi_0858.
- D-Glyceraldehyde 3-phosphate + Pyruvate => 1-Deoxy-D-xylulose 5-phosphate. Pyruvate + D-Glyceraldehyde 3-phosphate <=> 1-Deoxy-D-xylulose 5-phosphate + CO2 (R05636, EC 2.2.1.7). Catalysed by 1-deoxy-D-xylulose-5-phosphate synthase: Nwi_0633.
- [Enzyme]-cysteine + L-Cysteine => [Enzyme]-S-sulfanylcysteine. [Enzyme]-cysteine + L-Cysteine <=> [Enzyme]-S-sulfanylcysteine + L-Alanine (R07460, EC 2.8.1.7). Catalysed by cysteine desulfurase: Nwi_1665.
